# RNA biosynthesis > RNA polymerase II-dependent transcription > transcription elongation > SPT6-IWS1 transcription elongation complex > component IWS1

Organism: Micromonas commoda
Source: MapMan bin assignment (PLAZA 5.0)

Genes assigned to this bin (1):
- MCO01G782

Identifier: 15.3.5.4.2
Parent bin: RNA biosynthesis > RNA polymerase II-dependent transcription > transcription elongation > SPT6-IWS1 transcription elongation complex
